Organism: Marchantia polymorpha
Source: MpolymorphaCyc enzyme list, placed on PMN pathways by enzyme name (computationally predicted pathway/genome database)

Reactions in order:
1. hν [cytosol] + 2 plastoquinone + 4 H+ [out] + 2 H2O [in] => 2 plastoquinol + 4 H+ [in] + dioxygen [in] (EC 1.10.3.9)
   enzyme: photosystem II, encoded by Mapoly0050s0058, Mapoly0002s0218, Mapoly0002s0119, Mapoly0103s0019, Mapoly0094s0007, Mapoly0064s0002, Mapoly0091s0009, Mapoly0093s0017, Mapoly0093s0016, Mapoly0096s0010, Mapoly0008s0218, Mapoly0008s0145, Mapoly0145s0023, Mapoly0057s0090, Mapoly0115s0030, Mapoly0122s0036, Mapoly0015s0158
2. a plastoquinol + 2 oxidized plastocyanin [in] + 2 H+ [out] => a plastoquinone + 4 H+ [in] + 2 reduced plastocyanin [in] (EC 7.1.1.6)
   enzyme: plastoquinol-plastocyanin reductase, encoded by Mapoly0002s0102, Mapoly1555s0001, Mapoly0018s0029, Mapoly0015s0074
3. hν [cytosol] + a reduced plastocyanin [in] + an oxidized ferredoxin [iron-sulfur] cluster [out] => an oxidized plastocyanin [in] + a reduced ferredoxin [iron-sulfur] cluster [out] (EC 1.97.1.12)
   enzyme: photosystem I, encoded by Mapoly0149s0029, Mapoly0043s0109, Mapoly0125s0033, Mapoly0038s0054, Mapoly0064s0077, Mapoly0091s0076, Mapoly0075s0057, Mapoly0033s0038
4. NADP+ [out] + H+ [out] + 2 reduced ferredoxin [iron-sulfur] cluster [out] <=> 2 oxidized ferredoxin [iron-sulfur] cluster [out] + NADPH [out] (EC 1.18.1.2)
   enzyme: ferredoxin-NADP+ reductase, encoded by Mapoly0163s0011, Mapoly0062s0041
5. glycerone phosphate + D-glyceraldehyde 3-phosphate <=> β-D-fructofuranose 1,6-bisphosphate (EC 4.1.2.13)
   enzyme: fructose-bisphosphate aldolase, encoded by Mapoly0130s0033, Mapoly0031s0128, Mapoly0052s0049, Mapoly0053s0082
   follows step 13
6. β-D-fructofuranose 1,6-bisphosphate + H2O => β-D-fructofuranose 6-phosphate + phosphate (EC 3.1.3.11; location: periplasm (sensu Gram-negative Bacteria), cytosol)
   enzyme: fructose-1,6-bisphosphatase, encoded by Mapoly0066s0105, Mapoly0047s0030, Mapoly0005s0291
7. β-D-fructofuranose 6-phosphate + D-glyceraldehyde 3-phosphate <=> D-erythrose 4-phosphate + D-xylulose 5-phosphate (EC 2.2.1.1)
   enzyme: transketolase, encoded by Mapoly0013s0012
8. D-xylulose 5-phosphate <=> D-ribulose 5-phosphate (EC 5.1.3.1)
   enzyme: ribulose-phosphate 3-epimerase, encoded by Mapoly0209s0004, Mapoly0016s0134
   follows step 16
9. D-ribulose 5-phosphate + ATP => H+ + D-ribulose-1,5-bisphosphate + ADP (EC 2.7.1.19)
   enzyme: phosphoribulokinase, encoded by Mapoly0012s0175
   follows step 17
10. D-ribulose-1,5-bisphosphate + CO2 + H2O => 2 3-phospho-D-glycerate + 2 H+ (EC 4.1.1.39)
   enzyme: ribulose bisphosphate carboxylase, encoded by Mapoly0070s0039, Mapoly0146s0013, Mapoly0146s0014, Mapoly0146s0015, Mapoly0132s0032, Mapoly0114s0049, Mapoly0114s0050, Mapoly0114s0051, Mapoly0114s0056, Mapoly0114s0053, Mapoly0114s0055, Mapoly0114s0057, Mapoly0007s0124, Mapoly2802s0001, Mapoly2802s0002, Mapoly0114s0052, Mapoly0011s0069, Mapoly0011s0071, Mapoly0119s0030, Mapoly0119s0031, Mapoly0114s0054
11. 3-phospho-D-glycerate + ATP <=> 3-phospho-D-glyceroyl phosphate + ADP (EC 2.7.2.3)
   enzyme: phosphoglycerate kinase, encoded by Mapoly0003s0167, Mapoly0111s0004
12. 3-phospho-D-glyceroyl phosphate + NADPH + H+ => D-glyceraldehyde 3-phosphate + phosphate + NADP+ (EC 1.2.1.13)
   enzyme: glyceraldehyde-3-phosphate dehydrogenase, encoded by Mapoly0035s0073, Mapoly0035s0014, Mapoly0057s0006, Mapoly0206s0011, Mapoly0055s0115
13. D-glyceraldehyde 3-phosphate <=> glycerone phosphate (EC 5.3.1.1)
   enzyme: triose-phosphate isomerase, encoded by Mapoly0042s0045, Mapoly0007s0011, Mapoly0007s0110
14. D-sedoheptulose 1,7-bisphosphate <=> glycerone phosphate + D-erythrose 4-phosphate (EC 4.1.2.13)
   no enzyme is linked to this step in the database
15. H2O + D-sedoheptulose 1,7-bisphosphate => D-sedoheptulose 7-phosphate + phosphate (EC 3.1.3.37)
   enzyme: sedoheptulose bisphosphatase, encoded by Mapoly0024s0048
16. D-sedoheptulose 7-phosphate + D-glyceraldehyde 3-phosphate <=> D-ribose 5-phosphate + D-xylulose 5-phosphate (EC 2.2.1.1)
   enzyme: transketolase, encoded by Mapoly0013s0012
17. D-ribose 5-phosphate <=> D-ribulose 5-phosphate (EC 5.3.1.6)
   enzyme: ribose-5-phosphate isomerase, encoded by Mapoly0109s0045, Mapoly0213s0005

Genes (76): Mapoly0050s0058, Mapoly0002s0218, Mapoly0002s0119, Mapoly0103s0019, Mapoly0094s0007, Mapoly0064s0002, Mapoly0091s0009, Mapoly0093s0017, Mapoly0093s0016, Mapoly0096s0010, Mapoly0008s0218, Mapoly0008s0145, Mapoly0145s0023, Mapoly0057s0090, Mapoly0115s0030, Mapoly0122s0036, Mapoly0015s0158, Mapoly0002s0102, Mapoly1555s0001, Mapoly0018s0029, Mapoly0015s0074, Mapoly0149s0029, Mapoly0043s0109, Mapoly0125s0033, Mapoly0038s0054, Mapoly0064s0077, Mapoly0091s0076, Mapoly0075s0057, Mapoly0033s0038, Mapoly0163s0011, Mapoly0062s0041, Mapoly0130s0033, Mapoly0031s0128, Mapoly0052s0049, Mapoly0053s0082, Mapoly0066s0105, Mapoly0047s0030, Mapoly0005s0291, Mapoly0013s0012, Mapoly0209s0004, Mapoly0016s0134, Mapoly0012s0175, Mapoly0070s0039, Mapoly0146s0013, Mapoly0146s0014, Mapoly0146s0015, Mapoly0132s0032, Mapoly0114s0049, Mapoly0114s0050, Mapoly0114s0051, Mapoly0114s0056, Mapoly0114s0053, Mapoly0114s0055, Mapoly0114s0057, Mapoly0007s0124, Mapoly2802s0001, Mapoly2802s0002, Mapoly0114s0052, Mapoly0011s0069, Mapoly0011s0071, Mapoly0119s0030, Mapoly0119s0031, Mapoly0114s0054, Mapoly0003s0167, Mapoly0111s0004, Mapoly0035s0073, Mapoly0035s0014, Mapoly0057s0006, Mapoly0206s0011, Mapoly0055s0115, Mapoly0042s0045, Mapoly0007s0011, Mapoly0007s0110, Mapoly0024s0048, Mapoly0109s0045, Mapoly0213s0005

This is the pathway oxygenic photosynthesis

Identifier: PHOTOALL-PWY
Synonyms: C3 photosynthesis
Pathway class: Photosynthesis
Sub-pathways: Calvin-Benson-Bassham cycle; photosynthesis light reactions
Linked pathways: CO2 -> CO2 input
Expected taxonomic range: Glaucocystophyceae; Haptophyceae; Rhizaria; stramenopiles; Cryptophyta; Euglenozoa; Rhodophyta; Cyanobacteriota; Viridiplantae

Summary (from the reference record of this pathway):
Photosynthesis is a process in which energy from sunlight is harvested and used to fix CO2 into carbohydrates. Photosynthesis occurrs in bacteria, algae, phytoplankton and higher plants. During photosynthesis the solar energy is trapped by light-harvesting complexes, and used to split a donor molecule, generating high potential electrons that are channeled to NADP+, forming NADPH, which can be used to reduce CO2.

In oxygenic photosynthesis the donor molecule is water, resulting in the release of molecular dioxygen. Some bacteria perform anoxygenic photosynthesis, in which different donor molecules are used for production of high potential electrons. An example are phototrophic sufur bacteria, which use sulfide, releasing molecular sulfur as a by-product.

Photosynthesis is divided into two general subprocesses: the "light reactions" and the "dark reactions". The light reactions comprise the trapping of sunlight, the production of NADPH and ATP, and the release of molecular dioxygen (see photosynthesis light reactions).

The dark reactions, better known as the Calvin-Benson-Bassham cycle, comprise of the use of NADPH and ATP to fix CO2 and produce carbohydrates.
